Atrazine degradation - Mycobacteroides saopaulense
KEGG pathway msao00791
Organism: Mycobacteroides saopaulense (Prokaryotes > Bacteria > Actinomycetota > Mycobacteroides)
Derived from the reference map by orthology, which does not show that the pathway is active here.
Class: Metabolism > Xenobiotics biodegradation and metabolism

Reactions:
* Urea => CO2. Urea + H2O <=> CO2 + 2 Ammonia (R00131, EC 3.5.1.5). Catalysed by urease subunit alpha: ureC (MYCSP_10860); urease subunit beta: ureB (MYCSP_10865); urease subunit gamma: MYCSP_10870.
* Urea => Urea-1-carboxylate. ATP + Urea + HCO3- <=> ADP + Orthophosphate + Urea-1-carboxylate (R00774, EC 6.3.4.6). Catalysed by urea/guanidine carboxylase: MYCSP_19110.
* Urea-1-carboxylate => CO2. Urea-1-carboxylate + H2O <=> 2 CO2 + 2 Ammonia (R00005, EC 3.5.1.54). Catalysed by allophanate hydrolase: MYCSP_07030.
* Urea => HCO3-. Urea + 2 H2O <=> HCO3- + 2 Ammonia (R13420, EC 3.5.1.5). Catalysed by urease subunit alpha: ureC; urease subunit beta: ureB; urease subunit gamma: MYCSP_10870.
* Biuret => Urea-1-carboxylate. Biuret + H2O <=> Urea-1-carboxylate + Ammonia (R05563, EC 3.5.1.84). Catalysed by biuret amidohydrolase: MYCSP_15760.
* ATP + Guanidine + HCO3- <=> ADP + Orthophosphate + Carboxyguanidine (R13626, EC 6.3.4.26). Catalysed by urea/guanidine carboxylase: MYCSP_19110.
